Pathway: Phosphotransferase system (PTS) - Aggregatibacter aphrophilus W10433
KEGG pathway aaz02060
Organism: Aggregatibacter aphrophilus W10433 (Prokaryotes > Bacteria > other Gammaproteobacteria > Aggregatibacter)
Projected from a reference pathway through KEGG orthologs, so not all of it need apply to this organism.
Class: Environmental Information Processing > Membrane transport

## Interactions and regulation (reference wiring, genes placed by orthology)
Key: -> activation, -| inhibition, => induced expression, =| repressed expression, --- binding, -+- dissociation, ..> indirect effect, -/- lost interaction, ... state change.
ADJ80_07350 [ptsI] -> ADJ80_07345 [ptsH] (phosphorylation)
ADJ80_07345 [ptsH] -> the complex of ADJ80_07355 [crr] + ADJ80_06595 [ptsG]; ADJ80_06970 [nagE]; ADJ80_07355 [crr]; ADJ80_10535 [scrA]; the complex of ADJ80_08400 [treB] + ADJ80_07355 [crr]; the complex of ADJ80_01060 [manZ] + ADJ80_01055 [manY] + ADJ80_01050 [manX]; the complex of ADJ80_09520 [ulaA] + ADJ80_10200 [ulaC] + ADJ80_09525 [ulaB] (phosphorylation)
The complex of ADJ80_07355 [crr] + ADJ80_06595 [ptsG] is linked to D-Glucose 6-phosphate (relation type not given)
The complex of ADJ80_01060 [manZ] + ADJ80_01055 [manY] + ADJ80_01050 [manX] is linked to D-Mannose 6-phosphate (relation type not given)
ADJ80_06970 [nagE] is linked to N-Acetyl-D-glucosamine 6-phosphate (relation type not given)
ADJ80_07355 [crr] is linked to Maltose 6'-phosphate/D-Glucose 6-phosphate (relation type not given)
ADJ80_10535 [scrA] is linked to Sucrose 6-phosphate (relation type not given)
ADJ80_07355 [crr] is linked to Arbutin 6-phosphate/Salicin 6-phosphate/6-Phospho-beta-D-glucosyl-(1,4)-D-glucose (relation type not given)
ADJ80_07355 [crr] is linked to N-Acetylmuramic acid 6-phosphate (relation type not given)
The complex of ADJ80_08400 [treB] + ADJ80_07355 [crr] is linked to alpha,alpha'-Trehalose 6-phosphate (relation type not given)
The complex of ADJ80_09520 [ulaA] + ADJ80_10200 [ulaC] + ADJ80_09525 [ulaB] is linked to L-Ascorbate 6-phosphate (relation type not given)
ADJ80_07350 [ptsI] -> ADJ80_02010 [fruB]/ADJ80_07345 [ptsH] (phosphorylation)
ADJ80_02010 [fruB]/ADJ80_07345 [ptsH] -> ADJ80_02000 [fruA] (phosphorylation)
D-Glucose is linked to the complex of ADJ80_07355 [crr] + ADJ80_06595 [ptsG] (relation type not given)
D-Mannose is linked to the complex of ADJ80_01060 [manZ] + ADJ80_01055 [manY] + ADJ80_01050 [manX] (relation type not given)
fruK is linked to beta-D-Fructose 1,6-bisphosphate (relation type not given)
N-Acetyl-D-glucosamine is linked to ADJ80_06970 [nagE] (relation type not given)
Maltose/D-Glucose is linked to ADJ80_07355 [crr] (relation type not given)
Sucrose is linked to ADJ80_10535 [scrA] (relation type not given)
Arbutin/Salicin/Cellobiose is linked to ADJ80_07355 [crr] (relation type not given)
Nitrogen is linked to ADJ80_11040 [ptsN] (relation type not given)
alpha,alpha-Trehalose is linked to the complex of ADJ80_08400 [treB] + ADJ80_07355 [crr] (relation type not given)
N-Acetylmuramate is linked to ADJ80_07355 [crr] (relation type not given)
Ascorbate is linked to the complex of ADJ80_09520 [ulaA] + ADJ80_10200 [ulaC] + ADJ80_09525 [ulaB] (relation type not given)

## Genes
ADJ80_07350: phosphoenolpyruvate-protein phosphotransferase [K08483; EC 2.7.3.9]
ADJ80_07345: PTS sugar transporter [K02784]
ADJ80_07355: PTS glucose transporter subunit IIA [K02777; EC 2.7.1.-]
ADJ80_06595: PTS glucose transporter subunit IIB [K02779; EC 2.7.1.199]
ADJ80_06970: PTS glucose transporter subunit IIBC [K02804; EC 2.7.1.193]
ADJ80_06285: PTS transporter subunit IICB [K20108; EC 2.7.1.208]
ADJ80_10535: PTS maltose transporter subunit IIBC [K02810; EC 2.7.1.211]
ADJ80_08400: PTS maltose transporter subunit IIBC [K02819; EC 2.7.1.201]
ADJ80_01050: hypothetical protein [K02794; EC 2.7.1.191]
ADJ80_01055: PTS mannose transporter subunit IIC [K02795]
ADJ80_01060: PTS mannose transporter subunit IID [K02796]
ADJ80_10200: PTS ascorbate-specific transporter subunit IIA [K02821; EC 2.7.1.194]
ADJ80_09525: PTS mannitol transporter subunit IIB [K02822; EC 2.7.1.194]
ADJ80_09520: PTS beta-glucoside transporter subunit IIBC [K03475]
ADJ80_02010: bifunctional PTS fructose transporter subunit IIA/HPr protein [K11183; EC 2.7.1.202]
ADJ80_02000: PTS fructose transporter subunit IIBC [K02770; EC 2.7.1.202]
fruK (ADJ80_02005): 1-phosphofructokinase [K00882; EC 2.7.1.56]
ADJ80_11040: PTS sugar transporter subunit IIA [K02806; EC 2.7.1.-]
